Biotin biosynthesis in Duganella guangzhouensis

Class: Cofactor biosynthesis. Proteins placed by automatic annotation (unreviewed entries).

Sub-pathway: 7,8-diaminononanoate from 8-amino-7-oxononanoate (SAM route)
Step 1 of 1: adenosylmethionine--8-amino-7-oxononanoate transaminase (EC 2.6.1.62). Genes: bioA (GJ699_09715, A0A6I2KXR2)
  (8S)-8-amino-7-oxononanoate + S-adenosyl-L-methionine = S-adenosyl-4-methylsulfanyl-2-oxobutanoate + (7R,8S)-7,8-diammoniononanoate [RHEA:16861]

Sub-pathway: biotin from 7,8-diaminononanoate
Step 1 of 2: dethiobiotin synthase (EC 6.3.3.3). Genes: bioD (GJ699_09705, A0A6I2KW79)
  (7R,8S)-7,8-diammoniononanoate + CO2 + ATP = (4R,5S)-dethiobiotin + ADP + phosphate + 3 H(+) [RHEA:15805]
Step 2 of 2: biotin synthase (EC 2.8.1.6). Genes: bioB (GJ699_09700, A0A6I2KZ98), bioB (GJ699_26110, A0A6I2L6S9)
  (4R,5S)-dethiobiotin + (sulfur carrier)-SH + 2 reduced [2Fe-2S]-[ferredoxin] + 2 S-adenosyl-L-methionine = (sulfur carrier)-H + biotin + 2 5'-deoxyadenosine + 2 L-methionine + 2 oxidized [2Fe-2S]-[ferredoxin] [RHEA:22060]

Not placed at a step:
Member: malonyl-[acyl-carrier protein] O-methyltransferase (EC 2.1.1.197). Genes: bioC (GJ699_17035, A0A6I2L1U1)
  malonyl-[ACP] + S-adenosyl-L-methionine = malonyl-[ACP] methyl ester + S-adenosyl-L-homocysteine [RHEA:17105]
Member: 8-amino-7-oxononanoate synthase (EC 2.3.1.47). Genes: bioF (GJ699_09710, A0A6I2L1V2)
  6-carboxyhexanoyl-[ACP] + L-alanine + H(+) = (8S)-8-amino-7-oxononanoate + holo-[ACP] + CO2 [RHEA:42288]
